Organism: Sphingomonas melonis TY. Proteins placed by automatic annotation (unreviewed entries).

Member: phosphogluconate dehydratase (EC 4.2.1.12). Genes: edd (AVM11_01470, A0A154NB77)
  6-phospho-D-gluconate = 2-dehydro-3-deoxy-6-phospho-D-gluconate + H2O [RHEA:17277]

Pathway: Entner-Doudoroff pathway (carbohydrate metabolism) in Sphingomonas melonis TY.
